Glycerophospholipid metabolism in Barrientosiimonas humi

Class: Membrane lipid metabolism. Proteins placed by automatic annotation (unreviewed entries).

Member: glycerol-3-phosphate dehydrogenase [NAD(P)(+)] (EC 1.1.1.94); glycerol-3-phosphate dehydrogenase (NAD(+)) (EC 1.1.1.8). Genes: gpsA (FB554_1924, A0A542XD51)
  sn-glycerol 3-phosphate + NAD(+) = dihydroxyacetone phosphate + NADH + H(+) [RHEA:11092]
  sn-glycerol 3-phosphate + NADP(+) = dihydroxyacetone phosphate + NADPH + H(+) [RHEA:11096]
